Arginine biosynthesis - Rhodoferax saidenbachensis
KEGG pathway rsb00220
Organism: Rhodoferax saidenbachensis (Prokaryotes > Bacteria > Betaproteobacteria > Rhodoferax)
Projected from a reference pathway through KEGG orthologs, so not all of it need apply to this organism.
Only part of this genome's gene assignments is listed here.
Class: Metabolism > Amino acid metabolism

## Reactions
* L-Glutamate => N-Acetyl-L-glutamate. Acetyl-CoA + L-Glutamate <=> CoA + N-Acetyl-L-glutamate (R00259, EC 2.3.1.1). Catalysed by N-acetylglutamate synthase: RS694_14010.
* N-Acetyl-L-glutamate 5-semialdehyde => N-Acetylornithine. N-Acetylornithine + 2-Oxoglutarate <=> N-Acetyl-L-glutamate 5-semialdehyde + L-Glutamate (R02283, EC 2.6.1.11). Catalysed by acetylornithine/N-succinyldiaminopimelate aminotransferase: RS694_13150.
* Ammonia => L-Glutamine. ATP + L-Glutamate + Ammonia <=> ADP + Orthophosphate + L-Glutamine (R00253, EC 6.3.1.2). Catalysed by glutamine synthetase: RS694_06770, RS694_08980.
* L-Glutamine => Carbamoyl phosphate. 2 ATP + L-Glutamine + HCO3- + H2O <=> 2 ADP + Orthophosphate + L-Glutamate + Carbamoyl phosphate (R00575, EC 6.3.5.5). Catalysed by carbamoyl-phosphate synthase large subunit: carB (RS694_07215).
* Carbamoyl phosphate => L-Citrulline. Carbamoyl phosphate + L-Ornithine <=> Orthophosphate + L-Citrulline (R01398, EC 2.1.3.3). Catalysed by ornithine carbamoyltransferase: RS694_13715.
* Ammonia <=> Carbamoyl phosphate. ATP + Ammonia + HCO3- <=> ADP + Carbamoyl phosphate + H2O (R00150, EC 2.7.2.2). Catalysed by carbamate kinase: RS694_13720.
* L-Arginine <=> L-Citrulline. L-Arginine + H2O <=> L-Citrulline + Ammonia (R00552, EC 3.5.3.6). Catalysed by arginine deiminase: RS694_13710.
* L-Glutamine => Ammonia. L-Glutamine + H2O <=> L-Glutamate + Ammonia (R00256, EC 6.3.5.5). Catalysed by carbamoyl-phosphate synthase large subunit: carB.
* Urea => Ammonia + HCO3-. Urea + 2 H2O <=> HCO3- + 2 Ammonia (R13420, EC 3.5.1.5). Catalysed by urease subunit alpha: RS694_04540; urease subunit beta: RS694_04545; urease subunit gamma: RS694_04555.

## Modules complete in this genome
* Ornithine biosynthesis, glutamate => ornithine (M00028)
